Trehalose biosynthesis I

Organism: Eragrostis curvula
Source: Plant Reactome R-ECU-1119516; GO: trehalose biosynthetic process (GO:0005992)

Inferred computationally, by protein orthology, from the curated rice pathway; names of forms and residue numbers follow that pathway's proteins.

Parent pathway: Carbohydrate metabolism

Steps in order:

Reaction 1: alpha,alpha-trehalose-phosphate synthase (UDP-forming)
Inputs: G6P + UDP-Glc
Outputs: UDP + αα-T6P + H+
Compartment: cytosol
Catalyst: alpha,alpha-trehalose-phosphate synthase (UDP-forming), alpha,alpha-trehalose-phosphate synthase (UDP-forming) activity (EC 2.4.1.15)
Where:
  G6P = alpha-D-glucose 6-phosphate(2-)
  UDP-Glc = UDP-alpha-D-glucose(2-)
  αα-T6P = alpha,alpha-trehalose 6-phosphate
  alpha,alpha-trehalose-phosphate synthase (UDP-forming) = any of Homologues of trehalose synthase (LOC_OS09G23350.1), Homologues of trehalose-6-phosphate synthase (LOC_OS05G44210.1), EJB05_20375, EJB05_43096
  Homologues of trehalose synthase (LOC_OS09G23350.1) = any of EJB05_42930, EJB05_42929
  Homologues of trehalose-6-phosphate synthase (LOC_OS05G44210.1) = any of EJB05_36799, EJB05_03169, EJB05_03157
Next: step 2

Reaction 2: Trehalose-phosphatase
Inputs: αα-T6P + H2O
Outputs: alpha,alpha'-trehalose + Pi
Compartment: cytosol
Catalyst: Homologues of trehalose-phosphatase (LOC_Os10g40550), trehalose-phosphatase activity (EC 3.1.3.12)
Where:
  Homologues of trehalose-phosphatase (LOC_Os10g40550) = any of EJB05_23462, EJB05_23448

Genes (9): EJB05_03157, EJB05_03169, EJB05_20375, EJB05_23448, EJB05_23462, EJB05_36799, EJB05_42929, EJB05_42930, EJB05_43096